Organism: Solanum tuberosum
Source: MapMan bin assignment (PLAZA 5.0)

Subunit gamma (2):
- LOC102596547 (ATP synthase gamma chain, chloroplastic)
- LOC102603946 (ATP synthase gamma chain, chloroplastic-like)

Subunit delta (1):
LOC102591175

Subunit epsilon (2):
atpE, PGSC0003DMG400001014

MapMan bin: Photosynthesis > photophosphorylation > ATP synthase complex > peripheral CF1 subcomplex
Identifier: 1.1.9.2
Parent bin: Photosynthesis > photophosphorylation > ATP synthase complex
Child terms with annotated genes: Photosynthesis > photophosphorylation > ATP synthase complex > peripheral CF1 subcomplex > subunit gamma (2); Photosynthesis > photophosphorylation > ATP synthase complex > peripheral CF1 subcomplex > subunit delta (1); Photosynthesis > photophosphorylation > ATP synthase complex > peripheral CF1 subcomplex > subunit epsilon (2)
